A KEGG organism pathway
Organism: Vreelandella aquamarina Althf1 (Prokaryotes > Bacteria > other Gammaproteobacteria > Vreelandella)
Genes are placed on KEGG's reference pathway by orthology. The organism may not use every step.

Genes
- HAALTHF_51210n: hypothetical protein [K21186]

This pathway is Biosynthesis of enediyne antibiotics - Vreelandella aquamarina Althf1.
KEGG pathway haxi01059
Class: Metabolism > Metabolism of terpenoids and polyketides
